EMBL GEMs Lactobacillus farraginis DSM 18382 JCM 14108: Methionine Metabolism
Organism: Lactobacillus farraginis DSM 18382 JCM 14108
22 reactions and 11 genes.
The model file names no subsystems; reactions are grouped by the subsystem or pathway that their identifiers have in BiGG, VMH, KEGG or MetaCyc, so a group may be only a fragment of its pathway.

1. Homoserine O trans acetylase (HSERTA), EC 2.3.1.31
   Acetyl-CoA + L-Homoserine ⇌ CoA + O Acetyl L homoserine  (cytosol)
   Genes: WP_035179437.1 or WP_035179439.1

2. O acetylhomoserine  thiol  lyase (AHSERL2), EC 2.5.1.49
   Hydrogen sulfide + O Acetyl L homoserine → Acetate + H+ + L-Homocysteine  (cytosol)
   Genes: WP_035179437.1 or WP_035179975.1

3. Homocysteine S-methyltransferase (HCYSMT), EC 2.1.1.10
   S-Adenosyl-L-methionine + L-Homocysteine → S-Adenosyl-L-homocysteine + H+ + L-Methionine  (cytosol)
   Genes: WP_035180700.1

4. S-adenosylhomocysteine nucleosidase (AHCYSNS), EC 3.2.2.9
   S-Adenosyl-L-homocysteine + H2O → Adenine + S-Ribosyl-L-homocysteine  (cytosol)
   Genes: WP_035178299.1

5. S-ribosylhomocysteine cleavage enzyme (RHCCE), EC 4.4.1.21
   S-Ribosyl-L-homocysteine → 4,5-dihydroxy-2,3-pentanedione + L-Homocysteine  (cytosol)
   Genes: WP_035180004.1

6. 4,5-dihydroxy-2,3-pentanedione cyclization (spontaneous) (DHPTDCs)
   4,5-dihydroxy-2,3-pentanedione → H2O + 4-hydroxy-5-methyl-3(2H)-furanone  (cytosol)
   Genes: none (spontaneous)

7. Methionine synthase (METS), EC 2.1.1.13
   5-Methyltetrahydrofolate + L-Homocysteine → H+ + L-Methionine + 5,6,7,8-Tetrahydrofolate  (cytosol)
   Genes: WP_035178825.1 or WP_035180007.1

8. Methionine adenosyltransferase (METAT), EC 2.5.1.6
   ATP + H2O + L-Methionine → S-Adenosyl-L-methionine + Phosphate + Diphosphate  (cytosol)

9. Cytosine 5 methyltransferase (CYTOM), EC 2.1.1.37
   S-Adenosyl-L-methionine + Cytosine ⇌ S-Adenosyl-L-homocysteine + H+ + 5-Methylcytosine  (cytosol)

10. Methionine oxidation (spontaneous) (METOX1s)
   Hydrogen peroxide + L-Methionine → H2O + L-Methionine Sulfoxide  (cytosol)
   Genes: none (spontaneous)

11. L-methionine-S-oxide reductase (METSOXR1), EC 1.8.4.14
   L-Methionine Sulfoxide + Reduced thioredoxin → H2O + L-Methionine + Oxidized thioredoxin  (cytosol)
   Genes: WP_035179638.1

12. Methionine oxidation 2 (spontaneous) (METOX2s)
   Hydrogen peroxide + L-Methionine → H2O + L-methionine-R-sulfoxide  (cytosol)
   Genes: none (spontaneous)

13. L-methionine-R-sulfoxide reductase (METSOXR2), EC 1.8.4.14
   L-methionine-R-sulfoxide + Reduced thioredoxin → H2O + L-Methionine + Oxidized thioredoxin  (cytosol)
   Genes: WP_035179638.1

14. METS (METS_1), EC 2.1.1.13
   5-Methyltetrahydrofolate + L-Homocysteine → L-Methionine + 5,6,7,8-Tetrahydrofolate  (cytosol)
   Genes: WP_035180007.1

15. Metb1 (METB1), EC 2.5.1.48
   L-Cysteine + O Acetyl L homoserine → Acetate + L-Cystathionine + H+  (cytosol)
   Genes: WP_035179975.1

16. Cystathionine g lyase (CYSTGL), EC 4.4.1.1
   L-Cystathionine + H2O → 2-Oxobutanoate + L-Cysteine + Ammonium  (cytosol)
   Genes: WP_035179975.1

17. O-succinylhomoserine lyase (L-cysteine) (SHSL1), EC 2.5.1.48
   L-Cysteine + O-Succinyl-L-homoserine → L-Cystathionine + H+ + Succinate  (cytosol)
   Genes: WP_035179975.1

18. Cystathionine b-lyase (CYSTL), EC 4.4.1.8
   L-Cystathionine + H2O → L-Homocysteine + Ammonium + Pyruvate  (cytosol)
   Genes: WP_035178961.1

19. Homoserine O-succinyltransferase (HSST), EC 2.3.1.46
   L-Homoserine + Succinyl-CoA → CoA + O-Succinyl-L-homoserine  (cytosol)
   Genes: WP_035179439.1

20. O succinylhomoserine lyase  H2S (SHSL2), EC 2.5.1.-, 2.5.1.48
   Hydrogen sulfide + O-Succinyl-L-homoserine → L-Homocysteine + Succinate  (cytosol)
   Genes: WP_035178610.1

21. O-succinylhomoserine lyase (H2S) (SHSL2r), EC 2.5.1.48
   Hydrogen sulfide + O-Succinyl-L-homoserine → H+ + L-Homocysteine + Succinate  (cytosol)
   Genes: WP_035179437.1 or WP_035179975.1

22. O succinylhomoserine lyase  elimination   reversible (SHSL4r), EC 4.2.99.9
   H2O + O-Succinyl-L-homoserine → 2-Oxobutanoate + H+ + Ammonium + Succinate  (cytosol)
   Genes: WP_035178610.1 or WP_035178961.1 or WP_035179975.1

Genes: WP_035178299.1, WP_035179437.1, WP_035179975.1, WP_035178961.1, WP_035180700.1, WP_035179439.1, WP_035178825.1, WP_035180007.1, WP_035179638.1, WP_035180004.1, WP_035178610.1